Organism: Gemmatimonas groenlandica. Proteins placed by automatic annotation (unreviewed entries).

Sub-pathway: L-tryptophan from chorismate
Step 2 of 5: anthranilate phosphoribosyltransferase (EC 2.4.2.18). Genes: trpD (HKW67_05380, A0A6M4IJQ7)
  N-(5-phospho-beta-D-ribosyl)anthranilate + diphosphate = 5-phospho-alpha-D-ribose 1-diphosphate + anthranilate [RHEA:11768]
Step 3 of 5: phosphoribosylanthranilate isomerase (EC 5.3.1.24). Genes: trpF (HKW67_05395, A0A6M4INI7)
  N-(5-phospho-beta-D-ribosyl)anthranilate = 1-(2-carboxyphenylamino)-1-deoxy-D-ribulose 5-phosphate [RHEA:21540]
Step 4 of 5: indole-3-glycerol-phosphate synthase (EC 4.1.1.48). Genes: HKW67_05390 (A0A6M4ILQ5)
  1-(2-carboxyphenylamino)-1-deoxy-D-ribulose 5-phosphate + H(+) = (1S,2R)-1-C-(indol-3-yl)glycerol 3-phosphate + CO2 + H2O [RHEA:23476]
Step 5 of 5: tryptophan synthase (EC 4.2.1.20). Genes: trpA (HKW67_05415, A0A6M4IK31), trpB (HKW67_05400, A0A6M4INE0)
  (1S,2R)-1-C-(indol-3-yl)glycerol 3-phosphate + L-serine = D-glyceraldehyde 3-phosphate + L-tryptophan + H2O [RHEA:10532]

Pathway: L-tryptophan biosynthesis (amino-acid biosynthesis) in Gemmatimonas groenlandica.
